Organism: Rudanella paleaurantiibacter. Proteins placed by automatic annotation (unreviewed entries).

Other members. Genes: F5984_17535 (A0A7J5TW12)

Pathway: L-arabinan degradation (glycan metabolism) in Rudanella paleaurantiibacter.
